A KEGG organism pathway
Organism: Neoarius graeffei (lesser salmon catfish) (Eukaryotes > Animals > Fishes > Siluriformes)
Derived from the reference map by orthology, which does not show that the pathway is active here.

Reactions
* L-Selenocysteine => L-Alanine + Hydrogen selenide. L-Selenocysteine + Reduced acceptor <=> Hydrogen selenide + L-Alanine + Acceptor (R03599, EC 4.4.1.16). Catalysed by selenocysteine lyase: scly (132885285).
* Hydrogen selenide => Selenophosphoric acid. ATP + Hydrogen selenide + H2O <=> AMP + Selenophosphoric acid + Orthophosphate (R03595, EC 2.7.9.3). Catalysed by selenide, water dikinase: sephs1 (132887864), sephs3 (132896930).
* O-Phosphoseryl-tRNA(Sec) + Selenophosphoric acid => L-Selenocysteinyl-tRNA(Sec). O-Phosphoseryl-tRNA(Sec) + Selenophosphoric acid + H2O <=> L-Selenocysteinyl-tRNA(Sec) + 2 Orthophosphate (R08224, EC 2.9.1.2). Catalysed by O-phospho-L-seryl-tRNASec:L-selenocysteinyl-tRNA synthase: sepsecs (132894873).
* Selenate => Adenylyl selenate. ATP + Selenate <=> Diphosphate + Adenylyl selenate (R04929, EC 2.7.7.4). Catalysed by 3'-phosphoadenosine 5'-phosphosulfate synthase: papss1 (132889700), papss2b (132898262).
* Se-Methyl-L-selenocysteine => Methaneselenol. Se-Methyl-L-selenocysteine + H2O <=> Pyruvate + Ammonia + Methaneselenol (R09366, EC 4.4.1.13). Catalysed by kynurenine---oxoglutarate transaminase / cysteine-S-conjugate beta-lyase / glutamine---phenylpyruvate transaminase: 132875513, 132885266.
* Se-Methyl-L-selenocysteine => Methylselenopyruvate. Se-Methyl-L-selenocysteine + 4-Methylthio-2-oxobutanoic acid <=> Methylselenopyruvate + L-Methionine (R09373, EC 2.6.1.-). Catalysed by kynurenine---oxoglutarate transaminase / cysteine-S-conjugate beta-lyase / glutamine---phenylpyruvate transaminase: 132875513, 132885266.
* L-Selenocystathionine => Selenohomocysteine. L-Selenocystathionine + H2O <=> Selenohomocysteine + Ammonia + Pyruvate (R04941, EC 4.4.1.13). Catalysed by kynurenine---oxoglutarate transaminase / cysteine-S-conjugate beta-lyase / glutamine---phenylpyruvate transaminase: 132875513, 132885266.
* Selenohomocysteine => L-Selenomethionine. Selenohomocysteine + 5-Methyltetrahydropteroyltri-L-glutamate <=> L-Selenomethionine + Tetrahydropteroyltri-L-glutamate (R09365, EC 2.1.1.13). Catalysed by 5-methyltetrahydrofolate--homocysteine methyltransferase: mtr (132898585).
* L-Selenomethionine => Selenomethionyl-tRNA(Met). ATP + L-Selenomethionine + tRNA(Met) <=> AMP + Diphosphate + Selenomethionyl-tRNA(Met) (R04773, EC 6.1.1.10). Catalysed by methionyl-tRNA synthetase: mars2 (132882030).
* Selenite => Hydrogen selenide. Hydrogen selenide + 3 NADP+ + 3 H2O <=> Selenite + 3 NADPH + 5 H+ (R03596, EC 1.8.1.9). Catalysed by thioredoxin reductase (NADPH): txnrd2.2 (132872582), txnrd3 (132885148).
* L-Seryl-tRNA(Sec) => O-Phosphoseryl-tRNA(Sec). L-Seryl-tRNA(Sec) + ATP <=> O-Phosphoseryl-tRNA(Sec) + ADP (R08223, EC 2.7.1.164). Catalysed by O-phosphoseryl-tRNA(Sec) kinase: 132897907.
* Methylselenic acid => Methaneselenol. 2 NADPH + 2 H+ + Methylselenic acid <=> 2 NADP+ + 2 H2O + Methaneselenol (R09372, EC 1.8.1.9). Catalysed by thioredoxin reductase (NADPH): txnrd2.2, txnrd3.

Name of this pathway: Selenocompound metabolism - Neoarius graeffei (lesser salmon catfish)
KEGG pathway ngra00450
Class: Metabolism > Metabolism of other amino acids
